Folate biosynthesis in Glaesserella parasuis SH0165

Genome GCF_000021885.1 (Gammaproteobacteria); 6 of 9 orthologous groups present.

- NIF3, GTP cyclohydrolase II (COG0327; EC 3.5.4.16): HAPS_RS02480 (WP_012621763.1, 256 aa)
  GTP + H2O = 7,8-dihydroneopterin 3'-triphosphate + formate + H(+)
- FolB, Dihydroneopterin aldolase (COG1539; EC 4.1.2.25): HAPS_RS07370 (WP_015939816.1, 115 aa)
  7,8-dihydroneopterin = 6-hydroxymethyl-7,8-dihydropterin + glycolaldehyde
- FolK, 7,8-dihydro-6-hydroxymethylpterin-pyrophosphokinase (COG0801; EC 2.7.6.3): HAPS_RS01155 (WP_005710829.1, 158 aa)
  6-hydroxymethyl-7,8-dihydropterin + ATP = (7,8-dihydropterin-6-yl)methyl diphosphate + AMP + H(+)
- FolP, Dihydropteroate synthase (COG0294; EC 2.5.1.15): HAPS_RS04595 (WP_005712965.1, 281 aa)
  (7,8-dihydropterin-6-yl)methyl diphosphate + 4-aminobenzoate = 7,8-dihydropteroate + diphosphate
- FolC, Folylpolyglutamate synthase/Dihydrofolate synthase (COG0285; EC 6.3.2.12;EC 6.3.2.17): HAPS_RS01975 (WP_012621716.1, 432 aa)
  7,8-dihydropteroate + L-glutamate + ATP = 7,8-dihydrofolate + ADP + phosphate + H(+); (6S)-5,6,7,8-tetrahydrofolyl-(gamma-L-Glu)(n) + L-glutamate + ATP = (6S)-5,6,7,8-tetrahydrofolyl-(gamma-L-Glu)(n+1) + ADP + phosphate + H(+)
- FolA, Dihydrofolate reductase (COG0262; EC 1.5.1.3): HAPS_RS03330 (WP_012621864.1, 165 aa)
  (6S)-5,6,7,8-tetrahydrofolate + NADP(+) = 7,8-dihydrofolate + NADPH + H(+)
Not found in this genome: FolE (COG0302), FolE2 (COG1469), PhoA (COG1785)
